Pathway: Glycerolipid metabolism - Nocardioides jishulii
KEGG pathway noi00561
Organism: Nocardioides jishulii (Prokaryotes > Bacteria > Actinomycetota > Nocardioides)
Derived from the reference map by orthology, which does not show that the pathway is active here.
Class: Metabolism > Lipid metabolism

Reactions:
1-Acyl-sn-glycerol 3-phosphate => Phosphatidate. Phosphatidate + CoA <=> 1-Acyl-sn-glycerol 3-phosphate + Acyl-CoA (R02241, EC 2.3.1.51). Catalysed by 1-acyl-sn-glycerol-3-phosphate acyltransferase: FCL41_06110, FCL41_07340, FCL41_07430, FCL41_12060.
1,2-Diacyl-sn-glycerol => Triacylglycerol. Triacylglycerol + CoA <=> 1,2-Diacyl-sn-glycerol + Acyl-CoA (R02251, EC 2.3.1.20). Catalysed by wax synthase / diacylglycerol O-acyltransferase: FCL41_03940, FCL41_16050, FCL41_16055.
sn-Glycerol 3-phosphate => Glycerol. sn-Glycerol 3-phosphate + H2O <=> Glycerol + Orthophosphate (R00841, EC 3.1.3.21). Catalysed by glycerol-1-phosphatase: FCL41_07250.
Glycerol => sn-Glycerol 3-phosphate. ATP + Glycerol <=> ADP + sn-Glycerol 3-phosphate (R00847, EC 2.7.1.30). Catalysed by glycerol kinase: glpK (FCL41_06135).
1,2-Diacyl-sn-glycerol => Phosphatidate. ATP + 1,2-Diacyl-sn-glycerol <=> ADP + Phosphatidate (R02240, EC 2.7.1.107). Catalysed by diacylglycerol kinase (ATP): FCL41_01550, FCL41_08500.
D-Glyceraldehyde <=> D-Glycerate. D-Glyceraldehyde + NAD+ + H2O <=> D-Glycerate + NADH + H+ (R01752, EC 1.2.1.3). Catalysed by aldehyde dehydrogenase (NAD+): FCL41_12650.
D-Glycerate => 2-Phospho-D-glycerate. D-Glycerate + ATP <=> 2-Phospho-D-glycerate + ADP (R08572, EC 2.7.1.165). Catalysed by glycerate 2-kinase: FCL41_05885.

Compounds on the reference map, across all species:
UDP-glucose; Acyl-CoA; sn-Glycerol 3-phosphate; D-Glucose 1-phosphate; Glycerone phosphate; Glycerol; Fatty acid; Acyl-[acyl-carrier protein]; Glycerone; 3-Phospho-D-glycerate; D-Glycerate; Phosphatidate; Triacylglycerol; D-Glyceraldehyde; 2-Phospho-D-glycerate; 1,2-Diacyl-sn-glycerol; 1-Acyl-sn-glycerol 3-phosphate; 3-Hydroxypropanal; 1-Acylglycerol; Acyl phosphate; Propane-1,3-diol; 1,2-Diacyl-3-beta-D-galactosyl-sn-glycerol; 3-D-Glucosyl-1,2-diacylglycerol; 2-Acyl-3-O-(beta-D-galactosyl)-sn-glycerol; 1,2-Diacyl-3-[3-(alpha-D-N-acetylneuraminyl)-beta-D-galactosyl]-sn-glycerol; 3-beta-D-Galactosyl-sn-glycerol; Digalactosyl-diacylglycerol; Acyl1-monogalactosyl-diacylglycerol; Diglucosyldiacylglycerol; Glycerophosphoglycoglycerolipid; Lipoteichoic acid; 1,2-Diacyl-3-alpha-D-glucosyl-sn-glycerol; alpha-Kojibiosyldiacylglycerol; UDP-6-sulfoquinovose; Sulfoquinovosyldiacylglycerol; Glycerophosphoglycoglycerolipid; Lipoteichoic acid; 1,2-Diacyl-3-O-[beta-D-galactosyl-(1->6)-beta-D-galactosyl]-sn-glycerol

Related pathways:
Glycolysis / Gluconeogenesis; Fatty acid degradation; Glycerophospholipid metabolism
